Glycerophospholipid metabolism in Nocardia pseudobrasiliensis NBRC 108224
Subsystem of EMBL GEMs Nocardia pseudobrasiliensis NBRC 108224, a genome-scale metabolic model of Nocardia pseudobrasiliensis NBRC 108224. It holds 86 reactions and 24 genes.
The model file names no subsystems; reactions are grouped by the subsystem or pathway that their identifiers have in BiGG, VMH, KEGG or MetaCyc, so a group may be only a fragment of its pathway.

reaction | equation | compartment | EC | gene rule | PMID
2-acyl-glycerophospho-ethanolamine acyltransferase (n-C12:0) | 2-Acyl-sn-glycero-3-phosphoethanolamine (n-C12:0) + ATP + Dodecanoate (n-C12:0) => AMP + Phosphatidylethanolamine (didodecanoyl, n-C12:0) + Diphosphate | cytosol | - | WP_067998704.1 or WP_068009218.1 | -
2-acyl-glycerophospho-ethanolamine acyltransferase (n-C14:0) | 2-Acyl-sn-glycero-3-phosphoethanolamine (n-C14:0) + ATP + Tetradecanoate (n-C14:0) => AMP + Phosphatidylethanolamine (ditetradecanoyl, n-C14:0) + Diphosphate | cytosol | - | WP_067998704.1 or WP_068009218.1 | -
2-acyl-glycerophospho-ethanolamine acyltransferase (n-C18:1) | 2-Acyl-sn-glycero-3-phosphoethanolamine (n-C18:1) + ATP + Octadecenoate (n-C18:1) => AMP + Phosphatidylethanolamine (dioctadec-11-enoyl, n-C18:1) + Diphosphate | cytosol | - | WP_067998704.1 or WP_068009218.1 | -
2-acyl-glycerophospho-glycerol acyltransferase (n-C12:0) | 2-Acyl-sn-glycero-3-phosphoglycerol (n-C12:0) + ATP + Dodecanoate (n-C12:0) => AMP + Phosphatidylglycerol (didodecanoyl, n-C12:0) + Diphosphate | cytosol | - | WP_067998704.1 or WP_068009218.1 | -
2-acyl-glycerophospho-glycerol acyltransferase (n-C14:0) | 2-Acyl-sn-glycero-3-phosphoglycerol (n-C14:0) + ATP + Tetradecanoate (n-C14:0) => AMP + Phosphatidylglycerol (ditetradecanoyl, n-C14:0) + Diphosphate | cytosol | - | WP_067998704.1 or WP_068009218.1 | -
2-acyl-glycerophospho-glycerol acyltransferase (n-C18:1) | 2-Acyl-sn-glycero-3-phosphoglycerol (n-C18:1) + ATP + Octadecenoate (n-C18:1) => AMP + Phosphatidylglycerol (dioctadec-11-enoyl, n-C18:1) + Diphosphate | cytosol | - | WP_067998704.1 or WP_068009218.1 | -
Aldose reductase (acetol) | Acetol + H+ + NADH => (R)-Propane-1,2-diol + NAD+ | cytosol | - | WP_068007314.1 | -
Lysophospholipase L2 (2-acylglycerophosphotidate, n-C14:1) | 2-tetradec-7-enoyl-sn-glycerol 3-phosphate + H2O => Glycerol 3-phosphate + 2 H+ + Tetradecenoate (n-C14:1) | cytosol | 3.1.1.5 | - | -
Glycerol-3-phosphate acyltransferase (C12:0) | Dodecanoyl-ACP (n-C12:0ACP) + Glycerol 3-phosphate => 1-dodecanoyl-sn-glycerol 3-phosphate + Acyl carrier protein | cytosol | 2.3.1.15 | - | -
1-tetradecanoyl-sn-glycerol 3-phosphate O-acyltransferase (n-C12:0) | 1-dodecanoyl-sn-glycerol 3-phosphate + Dodecanoyl-ACP (n-C12:0ACP) => Acyl carrier protein + 1,2-didodecanoyl-sn-glycerol 3-phosphate | cytosol | 2.3.1.51 | WP_067999589.1 | -
CDP-diacylglycerol synthetase (n-C12:0) | CTP + H+ + 1,2-didodecanoyl-sn-glycerol 3-phosphate => CDP-1,2-didodecanoylglycerol + Diphosphate | cytosol | 2.7.7.41 | WP_067996041.1 | -
CDP-Diacylglycerol pyrophostatase (n-C12:0) | CDP-1,2-didodecanoylglycerol + H2O => CMP + 2 H+ + 1,2-didodecanoyl-sn-glycerol 3-phosphate | cytosol | 3.6.1.26 | - | -
Glycerol-3-phosphate acyltransferase (C14:0) | Glycerol 3-phosphate + Myristoyl-ACP (n-C14:0ACP) => 1-tetradecanoyl-sn-glycerol 3-phosphate + Acyl carrier protein | cytosol | 2.3.1.15 | - | -
1-tetradecanoyl-sn-glycerol 3-phosphate O-acyltransferase (n-C14:0) | 1-tetradecanoyl-sn-glycerol 3-phosphate + Myristoyl-ACP (n-C14:0ACP) => Acyl carrier protein + 1,2-ditetradecanoyl-sn-glycerol 3-phosphate | cytosol | 2.3.1.51 | WP_067999589.1 | -
CDP-diacylglycerol synthetase (n-C14:0) | CTP + H+ + 1,2-ditetradecanoyl-sn-glycerol 3-phosphate => CDP-1,2-ditetradecanoylglycerol + Diphosphate | cytosol | 2.7.7.41 | WP_067996041.1 | -
CDP-Diacylglycerol pyrophostatase (n-C14:0) | CDP-1,2-ditetradecanoylglycerol + H2O => CMP + 2 H+ + 1,2-ditetradecanoyl-sn-glycerol 3-phosphate | cytosol | 3.6.1.26 | - | -
Glycerol-3-phosphate acyltransferase (C14:1) | Glycerol 3-phosphate + Cis-tetradec-7-enoyl-[acyl-carrier protein] (n-C14:1) => 1-tetradec-7-enoyl-sn-glycerol 3-phosphate + Acyl carrier protein | cytosol | 2.3.1.15 | - | -
1-tetradec-7-enoyl-sn-glycerol 3-phosphate O-acyltransferase (n-C14:1) | 1-tetradec-7-enoyl-sn-glycerol 3-phosphate + Cis-tetradec-7-enoyl-[acyl-carrier protein] (n-C14:1) => Acyl carrier protein + 1,2-ditetradec-7-enoyl-sn-glycerol 3-phosphate | cytosol | 2.3.1.51 | WP_067999589.1 | -
Glycerol-3-phosphate acyltransferase (C16:0) | Glycerol 3-phosphate + Palmitoyl-ACP (n-C16:0ACP) => 1-hexadecanoyl-sn-glycerol 3-phosphate + Acyl carrier protein | cytosol | 2.3.1.15 | WP_082876489.1 | -
1-hexadecanoyl-sn-glycerol 3-phosphate O-acyltransferase (n-C16:0) | 1-hexadecanoyl-sn-glycerol 3-phosphate + Palmitoyl-ACP (n-C16:0ACP) => Acyl carrier protein + 1,2-dihexadecanoyl-sn-glycerol 3-phosphate | cytosol | 2.3.1.51 | WP_067999589.1 or WP_068006332.1 or WP_082876482.1 | -
CDP-diacylglycerol synthetase (n-C16:0) | CTP + H+ + 1,2-dihexadecanoyl-sn-glycerol 3-phosphate => CDP-1,2-dihexadecanoylglycerol + Diphosphate | cytosol | 2.7.7.41 | WP_067996041.1 or WP_082875917.1 | -
CDPPT160 | CDP-1,2-dihexadecanoylglycerol + Myo-Inositol => CMP + H+ + Phosphatidyl 1D myo inositol | cytosol | - | WP_068003986.1 | -
Phosphatidylglycerol synthase (n-C16:0) | CDP-1,2-dihexadecanoylglycerol + Glycerol 3-phosphate => CMP + H+ + Phosphatidylglycerophosphate (dihexadecanoyl, n-C16:0) | cytosol | 2.7.8.5 | WP_062505512.1 or WP_068005214.1 | -
Phosphatidylserine syntase (n-C16:0) | CDP-1,2-dihexadecanoylglycerol + L-Serine => CMP + H+ + Phosphatidylserine (dihexadecanoyl, n-C16:0) | cytosol | 2.7.8.8 | WP_068006223.1 | -
Phosphatidylserine decarboxylase (n-C16:0) | H+ + Phosphatidylserine (dihexadecanoyl, n-C16:0) => CO2 + Phosphatidylethanolamine (dihexadecanoyl, n-C16:0) | cytosol | 4.1.1.65 | WP_068006225.1 | -
Phosphatidate phosphatase (n-C16:0) | H2O + 1,2-dihexadecanoyl-sn-glycerol 3-phosphate => 1,2-Diacyl-sn-glycerol (dihexadecanoyl, n-C16:0) + Phosphate | cytosol | 3.1.3.4 | WP_067995457.1 | -
Diacylglycerol kinase (n-C16:0) | 1,2-Diacyl-sn-glycerol (dihexadecanoyl, n-C16:0) + ATP => ADP + H+ + 1,2-dihexadecanoyl-sn-glycerol 3-phosphate | cytosol | 2.7.1.107 | WP_082876023.1 | -
Glycerol-3-phosphate acyltransferase (C16:1) | Glycerol 3-phosphate + Cis-hexadec-9-enoyl-[acyl-carrier protein] (n-C16:1) => 1-hexadec-9-enoyl-sn-glycerol 3-phosphate + Acyl carrier protein | cytosol | 2.3.1.15 | - | -
1-hexadec-7-enoyl-sn-glycerol 3-phosphate O-acyltransferase (n-C16:1) | 1-hexadec-9-enoyl-sn-glycerol 3-phosphate + Cis-hexadec-9-enoyl-[acyl-carrier protein] (n-C16:1) => Acyl carrier protein + 1,2-dihexadec-9-enoyl-sn-glycerol 3-phosphate | cytosol | 2.3.1.51 | WP_067999589.1 | -
CDP-diacylglycerol synthetase (n-C16:1) | CTP + H+ + 1,2-dihexadec-9-enoyl-sn-glycerol 3-phosphate => CDP-1,2-dihexadec-9-enoylglycerol + Diphosphate | cytosol | 2.7.7.41 | WP_067996041.1 | -
CDP-Diacylglycerol pyrophostatase (n-C16:1) | CDP-1,2-dihexadec-9-enoylglycerol + H2O => CMP + 2 H+ + 1,2-dihexadec-9-enoyl-sn-glycerol 3-phosphate | cytosol | 3.6.1.26 | - | -
Glycerol-3-phosphate acyltransferase (C18:0) | Glycerol 3-phosphate + Octadecanoyl-ACP (n-C18:0ACP) => 1-octadecanoyl-sn-glycerol 3-phosphate + Acyl carrier protein | cytosol | 2.3.1.15 | - | -
1-octadecanoyl-sn-glycerol 3-phosphate O-acyltransferase (n-C18:0) | 1-octadecanoyl-sn-glycerol 3-phosphate + Octadecanoyl-ACP (n-C18:0ACP) => Acyl carrier protein + 1,2-dioctadecanoyl-sn-glycerol 3-phosphate | cytosol | 2.3.1.51 | WP_067999589.1 | -
CDP-diacylglycerol synthetase (n-C18:0) | CTP + H+ + 1,2-dioctadecanoyl-sn-glycerol 3-phosphate => CDP-1,2-dioctadecanoylglycerol + Diphosphate | cytosol | 2.7.7.41 | WP_067996041.1 | -
Phosphatidylserine syntase (n-C18:0) | CDP-1,2-dioctadecanoylglycerol + L-Serine => CMP + H+ + Phosphatidylserine (dioctadecanoyl, n-C18:0) | cytosol | 2.7.8.8 | WP_068006223.1 | -
Phosphatidylserine decarboxylase (n-C18:0) | H+ + Phosphatidylserine (dioctadecanoyl, n-C18:0) => CO2 + Phosphatidylethanolamine (dioctadecanoyl, n-C18:0) | cytosol | 4.1.1.65 | WP_068006225.1 | -
Glycerol-3-phosphate acyltransferase (C18:1) | Glycerol 3-phosphate + Cis-octadec-11-enoyl-[acyl-carrier protein] (n-C18:1) => 1-octadec-11-enoyl-sn-glycerol 3-phosphate + Acyl carrier protein | cytosol | 2.3.1.15 | - | -
1-octadec-7-enoyl-sn-glycerol 3-phosphate O-acyltransferase (n-C18:1) | 1-octadec-11-enoyl-sn-glycerol 3-phosphate + Cis-octadec-11-enoyl-[acyl-carrier protein] (n-C18:1) => Acyl carrier protein + 1,2-dioctadec-11-enoyl-sn-glycerol 3-phosphate | cytosol | 2.3.1.51 | WP_067999589.1 | -
CDP-diacylglycerol synthetase (n-C18:1) | CTP + H+ + 1,2-dioctadec-11-enoyl-sn-glycerol 3-phosphate => CDP-1,2-dioctadec-11-enoylglycerol + Diphosphate | cytosol | 2.7.7.41 | WP_067996041.1 | -
CDP-Diacylglycerol pyrophostatase (n-C18:1) | CDP-1,2-dioctadec-11-enoylglycerol + H2O => CMP + 2 H+ + 1,2-dioctadec-11-enoyl-sn-glycerol 3-phosphate | cytosol | 3.6.1.26 | - | -
Glycerol-3-phosphate dehydrogenase (NAD) | Glycerol 3-phosphate + NAD+ <=> Dihydroxyacetone phosphate + H+ + NADH | cytosol | 1.1.1.94 | WP_067991740.1 or WP_067997171.1 or WP_068002659.1 or WP_068009281.1 | -
2-acyl-glycerophospho-ethanolamine acyltransferase (n-C14:1) | 2-Acyl-sn-glycero-3-phosphoethanolamine (n-C14:1) + ATP + Tetradecenoate (n-C14:1) => AMP + Phosphatidylethanolamine (ditetradec-7-enoyl, n-C14:1) + Diphosphate | cytosol | - | WP_067998704.1 or WP_068009218.1 | -
2-acyl-glycerophospho-glycerol acyltransferase (n-C14:1) | 2-Acyl-sn-glycero-3-phosphoglycerol (n-C14:1) + ATP + Tetradecenoate (n-C14:1) => AMP + Phosphatidylglycerol (ditetradec-7-enoyl, n-C14:1) + Diphosphate | cytosol | - | WP_067998704.1 or WP_068009218.1 | -
Lysophospholipase L2 (2-acylglycerophosphotidate, n-C16:1) | 2-hexadec-9-enoyl-sn-glycerol 3-phosphate + H2O => Glycerol 3-phosphate + 2 H+ + Hexadecenoate (n-C16:1) | cytosol | - | - | -
2-acyl-glycerophospho-ethanolamine acyltransferase (n-C16:1) | 2-Acyl-sn-glycero-3-phosphoethanolamine (n-C16:1) + ATP + Hexadecenoate (n-C16:1) => AMP + Phosphatidylethanolamine (dihexadec-9enoyl, n-C16:1) + Diphosphate | cytosol | - | WP_067998704.1 or WP_068009218.1 | -
2-acyl-glycerophospho-glycerol acyltransferase (n-C16:1) | 2-Acyl-sn-glycero-3-phosphoglycerol (n-C16:1) + ATP + Hexadecenoate (n-C16:1) => AMP + Phosphatidylglycerol (dihexadec-9-enoyl, n-C16:1) + Diphosphate | cytosol | - | WP_067998704.1 or WP_068009218.1 | -
Lysophospholipase L2 (2-acylglycerophosphoethanolamine, n-C16:0) | 2-Acyl-sn-glycero-3-phosphoethanolamine (n-C16:0) + H2O => Sn-Glycero-3-phosphoethanolamine + H+ + Hexadecanoate (n-C16:0) | cytosol | 3.1.1.5 | WP_068007297.1 | -
Glycerophosphodiester phosphodiesterase (Glycerophosphoethanolamine) | Sn-Glycero-3-phosphoethanolamine + H2O => Ethanolamine + Glycerol 3-phosphate + H+ | cytosol | 3.1.4.46 | WP_067990533.1 or WP_068004534.1 | -
2-acyl-glycerophospho-ethanolamine acyltransferase (n-C16:0) | 2-Acyl-sn-glycero-3-phosphoethanolamine (n-C16:0) + ATP + Hexadecanoate (n-C16:0) => AMP + Phosphatidylethanolamine (dihexadecanoyl, n-C16:0) + Diphosphate | cytosol | 2.3.1.40 | WP_067998704.1 or WP_068009218.1 | -
2-acyl-glycerophospho-glycerol acyltransferase (n-C16:0) | 2-Acyl-sn-glycero-3-phosphoglycerol (n-C16:0) + ATP + Hexadecanoate (n-C16:0) => AMP + Phosphatidylglycerol (dihexadecanoyl, n-C16:0) + Diphosphate | cytosol | - | WP_067998704.1 or WP_068009218.1 | -
Lysophospholipase L2 (2-acylglycerophosphoethanolamine, n-C18:0) | 2-Acyl-sn-glycero-3-phosphoethanolamine (n-C18:0) + H2O => Sn-Glycero-3-phosphoethanolamine + H+ + Octadecanoate (n-C18:0) | cytosol | 3.1.1.5 | WP_068007297.1 | -
2-acyl-glycerophospho-ethanolamine acyltransferase (n-C18:0) | 2-Acyl-sn-glycero-3-phosphoethanolamine (n-C18:0) + ATP + Octadecanoate (n-C18:0) => AMP + Phosphatidylethanolamine (dioctadecanoyl, n-C18:0) + Diphosphate | cytosol | 2.3.1.40 | WP_067998704.1 or WP_068009218.1 | -
2-acyl-glycerophospho-glycerol acyltransferase (n-C18:0) | 2-Acyl-sn-glycero-3-phosphoglycerol (n-C18:0) + ATP + Octadecanoate (n-C18:0) => AMP + Phosphatidylglycerol (dioctadecanoyl, n-C18:0) + Diphosphate | cytosol | - | WP_067998704.1 or WP_068009218.1 | -
Phosphatidylglycerol phosphate phosphatase (periplasm, n-C16:0) | H2O + Phosphatidylglycerophosphate (dihexadecanoyl, n-C16:0) => Phosphatidylglycerol (dihexadecanoyl, n-C16:0) + Phosphate | periplasm | 3.1.3.27 | - | -
Cardiolipin synthase (periplasmic, n-C16:0) | 2 Phosphatidylglycerol (dihexadecanoyl, n-C16:0) <=> Cardiolipin (tetrahexadecanoyl, n-C16:0) + Glycerol | periplasm | - | WP_067993047.1 | -
Cardiolipin hydrolase (periplasm, n-C16:0) | Cardiolipin (tetrahexadecanoyl, n-C16:0) + H2O => H+ + 1,2-dihexadecanoyl-sn-glycerol 3-phosphate + Phosphatidylglycerol (dihexadecanoyl, n-C16:0) | periplasm | - | - | -
Phospholipase A2 (phosphatidate, n-C16:0) (periplasm) | H2O + 1,2-dihexadecanoyl-sn-glycerol 3-phosphate => 1-hexadecanoyl-sn-glycerol 3-phosphate + H+ + Hexadecanoate (n-C16:0) | periplasm | 3.1.1.4 | - | -
Lysophospholipase L1 (2-acylglycerophosphotidate, n-C16:0) (periplasm) | 1-hexadecanoyl-sn-glycerol 3-phosphate + H2O => Glycerol 3-phosphate + H+ + Hexadecanoate (n-C16:0) | periplasm | 3.1.1.5 | - | -
Phospholipase A1 (phosphatidylglycerol, n-C16:0) (periplasm) | H2O + Phosphatidylglycerol (dihexadecanoyl, n-C16:0) => 2-Acyl-sn-glycero-3-phosphoglycerol (n-C16:0) + H+ + Hexadecanoate (n-C16:0) | periplasm | - | - | -
Phospholipase A1 (phosphatidate, n-C14:1) (periplasm) | H2O + 1,2-ditetradec-7-enoyl-sn-glycerol 3-phosphate => 2-tetradec-7-enoyl-sn-glycerol 3-phosphate + Tetradecenoate (n-C14:1) | periplasm | 3.1.1.32 | - | -
Phospholipase A1 (phosphatidate, n-C16:1) (periplasm) | H2O + 1,2-dihexadec-9-enoyl-sn-glycerol 3-phosphate => 2-hexadec-9-enoyl-sn-glycerol 3-phosphate + Hexadecenoate (n-C16:1) | periplasm | - | - | -
Phospholipase A1 (phosphatidylethanolamine, n-C12:0) (periplasm) | H2O + Phosphatidylethanolamine (didodecanoyl, n-C12:0) => 2-Acyl-sn-glycero-3-phosphoethanolamine (n-C12:0) + Dodecanoate (n-C12:0) + H+ | periplasm | - | - | -
Phospholipase A1 (phosphatidylethanolamine, n-C14:0) (periplasm) | H2O + Phosphatidylethanolamine (ditetradecanoyl, n-C14:0) => 2-Acyl-sn-glycero-3-phosphoethanolamine (n-C14:0) + H+ + Tetradecanoate (n-C14:0) | periplasm | - | - | -
Phospholipase A1 (phosphatidylethanolamine, n-C14:1) (periplasm) | H2O + Phosphatidylethanolamine (ditetradec-7-enoyl, n-C14:1) => 2-Acyl-sn-glycero-3-phosphoethanolamine (n-C14:1) + H+ + Tetradecenoate (n-C14:1) | periplasm | - | - | -
Phospholipase A1 (phosphatidylethanolamine, n-C16:0) (periplasm) | H2O + Phosphatidylethanolamine (dihexadecanoyl, n-C16:0) => 2-Acyl-sn-glycero-3-phosphoethanolamine (n-C16:0) + H+ + Hexadecanoate (n-C16:0) | periplasm | 3.1.1.32 | - | -
Phospholipase A1 (phosphatidylethanolamine, n-C16:1) (periplasm) | H2O + Phosphatidylethanolamine (dihexadec-9enoyl, n-C16:1) => 2-Acyl-sn-glycero-3-phosphoethanolamine (n-C16:1) + H+ + Hexadecenoate (n-C16:1) | periplasm | - | - | -
Phospholipase A1 (phosphatidylethanolamine, n-C18:0) (periplasm) | H2O + Phosphatidylethanolamine (dioctadecanoyl, n-C18:0) => 2-Acyl-sn-glycero-3-phosphoethanolamine (n-C18:0) + H+ + Octadecanoate (n-C18:0) | periplasm | 3.1.1.32 | - | -
Phospholipase A1 (phosphatidylethanolamine, n-C18:1) (periplasm) | H2O + Phosphatidylethanolamine (dioctadec-11-enoyl, n-C18:1) => 2-Acyl-sn-glycero-3-phosphoethanolamine (n-C18:1) + H+ + Octadecenoate (n-C18:1) | periplasm | - | - | -
Phospholipase A1 (phosphatidylglycerol, n-C12:0) (periplasm) | H2O + Phosphatidylglycerol (didodecanoyl, n-C12:0) => 2-Acyl-sn-glycero-3-phosphoglycerol (n-C12:0) + Dodecanoate (n-C12:0) + H+ | periplasm | - | - | -
Phospholipase A1 (phosphatidylglycerol, n-C14:0) (periplasm) | H2O + Phosphatidylglycerol (ditetradecanoyl, n-C14:0) => 2-Acyl-sn-glycero-3-phosphoglycerol (n-C14:0) + H+ + Tetradecanoate (n-C14:0) | periplasm | - | - | -
Phospholipase A1 (phosphatidylglycerol, n-C14:1) (periplasm) | H2O + Phosphatidylglycerol (ditetradec-7-enoyl, n-C14:1) => 2-Acyl-sn-glycero-3-phosphoglycerol (n-C14:1) + H+ + Tetradecenoate (n-C14:1) | periplasm | - | - | -
Phospholipase A1 (phosphatidylglycerol, n-C16:1) (periplasm) | H2O + Phosphatidylglycerol (dihexadec-9-enoyl, n-C16:1) => 2-Acyl-sn-glycero-3-phosphoglycerol (n-C16:1) + H+ + Hexadecenoate (n-C16:1) | periplasm | - | - | -
Phospholipase A1 (phosphatidylglycerol, n-C18:0) (periplasm) | H2O + Phosphatidylglycerol (dioctadecanoyl, n-C18:0) => 2-Acyl-sn-glycero-3-phosphoglycerol (n-C18:0) + H+ + Octadecanoate (n-C18:0) | periplasm | - | - | -
Phospholipase A1 (phosphatidylglycerol, n-C18:1) (periplasm) | H2O + Phosphatidylglycerol (dioctadec-11-enoyl, n-C18:1) => 2-Acyl-sn-glycero-3-phosphoglycerol (n-C18:1) + H+ + Octadecenoate (n-C18:1) | periplasm | - | - | -
Phospholipase A2 (phosphatidate, n-C12:0) (periplasm) | H2O + 1,2-didodecanoyl-sn-glycerol 3-phosphate => 1-dodecanoyl-sn-glycerol 3-phosphate + Dodecanoate (n-C12:0) + H+ | periplasm | 3.1.1.4 | - | -
Lysophospholipase L1 (2-acylglycerophosphotidate, n-C12:0) (periplasm) | 1-dodecanoyl-sn-glycerol 3-phosphate + H2O => Dodecanoate (n-C12:0) + Glycerol 3-phosphate + H+ | periplasm | 3.1.1.5 | - | -
Phospholipase A2 (phosphatidate, n-C14:0) (periplasm) | H2O + 1,2-ditetradecanoyl-sn-glycerol 3-phosphate => 1-tetradecanoyl-sn-glycerol 3-phosphate + H+ + Tetradecanoate (n-C14:0) | periplasm | 3.1.1.4 | - | -
Lysophospholipase L1 (2-acylglycerophosphotidate, n-C14:0) (periplasm) | 1-tetradecanoyl-sn-glycerol 3-phosphate + H2O => Glycerol 3-phosphate + H+ + Tetradecanoate (n-C14:0) | periplasm | 3.1.1.5 | - | -
Phospholipase A2 (phosphatidate, n-C18:0) (periplasm) | H2O + 1,2-dioctadecanoyl-sn-glycerol 3-phosphate => 1-octadecanoyl-sn-glycerol 3-phosphate + H+ + Octadecanoate (n-C18:0) | periplasm | 3.1.1.4 | - | -
Lysophospholipase L1 (2-acylglycerophosphotidate, n-C18:0) (periplasm) | 1-octadecanoyl-sn-glycerol 3-phosphate + H2O => Glycerol 3-phosphate + H+ + Octadecanoate (n-C18:0) | periplasm | 3.1.1.5 | - | -
Phospholipase A2 (phosphatidate, n-C18:1) (periplasm) | H2O + 1,2-dioctadec-11-enoyl-sn-glycerol 3-phosphate => 1-octadec-11-enoyl-sn-glycerol 3-phosphate + H+ + Octadecenoate (n-C18:1) | periplasm | - | - | -
Lysophospholipase L1 (2-acylglycerophosphotidate, n-C18:1) (periplasm) | 1-octadec-11-enoyl-sn-glycerol 3-phosphate + H2O => Glycerol 3-phosphate + H+ + Octadecenoate (n-C18:1) | periplasm | - | - | -
CDP-Diacylglycerol pyrophostatase (C16:0, C19:0) | H2O + Cdp diacylglycerol (C16:0, C19:0) => CMP + 2 H+ + 1,2-sn-glycerol 3-phosphate | cytosol | - | - | -
CDP-diacylglycerol synthetase (C16:0, C19:0) | CTP + H+ + 1,2-sn-glycerol 3-phosphate => Diphosphate + Cdp diacylglycerol (C16:0, C19:0) | cytosol | - | WP_082875917.1 | -
CDAPPA190 | H2O + Cdp diacylglycerol (C19:0, C19:0) => CMP + 2 H+ + 1,2-sn-glycerol 3-phosphate | cytosol | - | - | -
DASYN190190 | CTP + H+ + 1,2-sn-glycerol 3-phosphate => Diphosphate + Cdp diacylglycerol (C19:0, C19:0) | cytosol | - | WP_082875917.1 | -

Genes: WP_067998704.1, WP_068009218.1, WP_067999589.1, WP_068006332.1, WP_082876482.1, WP_068007314.1, WP_068003986.1, WP_067993047.1, WP_082876023.1, WP_067996041.1, WP_082875917.1, WP_082876489.1, WP_067991740.1, WP_067997171.1, WP_068002659.1, WP_068009281.1, WP_067990533.1, WP_068004534.1, WP_068007297.1, WP_067995457.1, WP_062505512.1, WP_068005214.1, WP_068006225.1, WP_068006223.1